CTP biosynthesis via salvage pathway in Clostridium liquoris

Class: Pyrimidine metabolism. Proteins placed by automatic annotation (unreviewed entries).

Sub-pathway: CTP from cytidine
Step 1 of 3: uridine/cytidine kinase (EC 2.7.1.48). Genes: udk_2 (CLLI_26290, A0A2T0B0F4)
  uridine + ATP = UMP + ADP + H(+) [RHEA:16825]
  cytidine + ATP = CMP + ADP + H(+) [RHEA:24674]
